Clusters of the STRING functional association network
Organism: Loktanella salsilacus

Mixed, incl. Tetratricopeptide repeat, and Protein tyrosine kinase activity: SFL69333.1 (Polysaccharide biosynthesis protein); SFL69506.1 (Glycosyltransferase involved in cell wall bisynthesis); SFL69354.1 (Coenzyme F420 hydrogenase subunit beta); SFL69370.1 (Polysaccharide pyruvyl transferase family protein WcaK); SFL69422.1 (Exosortase D, VPLPA-CTERM-specific); SFL72682.1 (Chromosome partitioning ATPase, Mrp family, contains Fe-S cluster); SFL73371.1 (Hypothetical protein); SFL73391.1 (Uncharacterized protein involved in exopolysaccharide biosynthesis); SFL73414.1 (Type II secretory pathway, component ExeA (predicted ATPase)); SFL73459.1 (Tetratricopeptide repeat-containing protein); SFL75457.1 (Tetratricopeptide repeat)
Mixed, incl. Tetratricopeptide repeat, and Protein tyrosine kinase activity: SFL69422.1 (Exosortase D, VPLPA-CTERM-specific); SFL72682.1 (Chromosome partitioning ATPase, Mrp family, contains Fe-S cluster); SFL73391.1 (Uncharacterized protein involved in exopolysaccharide biosynthesis); SFL73414.1 (Type II secretory pathway, component ExeA (predicted ATPase)); SFL73459.1 (Tetratricopeptide repeat-containing protein); SFL75457.1 (Tetratricopeptide repeat)
Mixed, incl. DNA repair complex, and DNA topoisomerase type I (single strand cut, ATP-independent) activity: SFK74012.1 (ATP-dependent DNA helicase, Rep family); uvrA (Excinuclease ABC subunit A); recA (Recombination protein RecA); SFK80723.1 (DNA helicase-4); topA (DNA topoisomerase I); SFK87051.1 (DNA protecting protein DprA); polA (DNA polymerase I); uvrC (Excinuclease ABC subunit C); mutS (DNA mismatch repair protein MutS); SFL27893.1 (DNA repair exonuclease SbcCD nuclease subunit); SFL27906.1 (DNA repair exonuclease SbcCD ATPase subunit); SFL30309.1 (Excinuclease ABC subunit A); SFL32646.1 (ATP-dependent DNA helicase RecQ); mutL (DNA mismatch repair protein MutL); uvrB (Excinuclease ABC subunit B); mfd (Transcription-repair coupling factor); SFL73145.1 (Toprim domain-containing protein)
Starch and sucrose metabolism, and Amino sugar metabolic process: SFK77133.1 (Glucokinase); SFK77155.1 (Beta-glucosidase); SFK77177.1 (Alpha-glucosidase); glgB (1,4-alpha-glucan branching enzyme); glgC (Glucose-1-phosphate adenylyltransferase); glgA (Starch synthase); SFK85576.1 (Glycogen operon protein); SFK85590.1 (Phosphoglucomutase); SFK92893.1 (Alpha-glucosidase); SFK94014.1 (Alpha-glucosidase); SFK94029.1 (Glycogen operon protein); SFK94044.1 (Maltooligosyl trehalose synthase); SFK94057.1 (Maltooligosyl trehalose hydrolase); SFL00660.1 (Mannosyltransferase); glmS (Glucosamine--fructose-6-phosphate aminotransferase (isomerizing)); glmU (UDP-N-acetylglucosamine pyrophosphorylase); SFL18050.1 (Glucosamine-6-phosphate deaminase); SFL18068.1 (Glucosamine-6-phosphate isomerase); SFL16500.1 (N-acetylglucosamine 6-phosphate deacetylase); SFL16516.1 (Glucosamine kinase); glmM (Phosphoglucosamine mutase); prs (Ribose-phosphate pyrophosphokinase); SFL28355.1 (UTP--glucose-1-phosphate uridylyltransferase); SFL28367.1 (Trehalose 6-phosphatase); SFL28379.1 (Trehalose 6-phosphate synthase); SFL54785.1 (Amino acid/polyamine/organocation transporter, APC superfamily); SFL66311.1 (UDP-galactose 4-epimerase); glmS-2 (Glutamine--fructose-6-phosphate transaminase); glmM-2 (Phosphoglucosamine mutase); SFL68674.1 (Glycosyltransferase, GT2 family); SFL68703.1 (Glycosyltransferase involved in cell wall bisynthesis); SFL68586.1 (Sulfotransferase family protein); SFL68607.1 (Sucrose-phosphate synthase); SFL68624.1 (Hypothetical protein); SFL68649.1 (Hypothetical protein)
Starch and sucrose metabolism, and Vancomycin resistance: SFK77133.1 (Glucokinase); SFK77155.1 (Beta-glucosidase); SFK77177.1 (Alpha-glucosidase); glgB (1,4-alpha-glucan branching enzyme); glgC (Glucose-1-phosphate adenylyltransferase); glgA (Starch synthase); SFK85576.1 (Glycogen operon protein); SFK85590.1 (Phosphoglucomutase); SFK92893.1 (Alpha-glucosidase); SFK94014.1 (Alpha-glucosidase); SFK94029.1 (Glycogen operon protein); SFK94044.1 (Maltooligosyl trehalose synthase); SFK94057.1 (Maltooligosyl trehalose hydrolase); SFL00660.1 (Mannosyltransferase); SFL28355.1 (UTP--glucose-1-phosphate uridylyltransferase); SFL28367.1 (Trehalose 6-phosphatase); SFL28379.1 (Trehalose 6-phosphate synthase); SFL54785.1 (Amino acid/polyamine/organocation transporter, APC superfamily); SFL68674.1 (Glycosyltransferase, GT2 family); SFL68703.1 (Glycosyltransferase involved in cell wall bisynthesis); SFL68586.1 (Sulfotransferase family protein); SFL68607.1 (Sucrose-phosphate synthase); SFL68624.1 (Hypothetical protein); SFL68649.1 (Hypothetical protein)
Starch and sucrose metabolism: SFK77133.1 (Glucokinase); SFK77155.1 (Beta-glucosidase); SFK77177.1 (Alpha-glucosidase); glgB (1,4-alpha-glucan branching enzyme); glgC (Glucose-1-phosphate adenylyltransferase); glgA (Starch synthase); SFK85576.1 (Glycogen operon protein); SFK85590.1 (Phosphoglucomutase); SFK92893.1 (Alpha-glucosidase); SFK94014.1 (Alpha-glucosidase); SFK94029.1 (Glycogen operon protein); SFK94044.1 (Maltooligosyl trehalose synthase); SFK94057.1 (Maltooligosyl trehalose hydrolase); SFL00660.1 (Mannosyltransferase); SFL28355.1 (UTP--glucose-1-phosphate uridylyltransferase); SFL28367.1 (Trehalose 6-phosphatase); SFL28379.1 (Trehalose 6-phosphate synthase); SFL54785.1 (Amino acid/polyamine/organocation transporter, APC superfamily)
Glycosyl hydrolase, family 13, catalytic domain, and UDP-glucosyltransferase activity: glgB (1,4-alpha-glucan branching enzyme); glgC (Glucose-1-phosphate adenylyltransferase); glgA (Starch synthase); SFK85576.1 (Glycogen operon protein); SFK85590.1 (Phosphoglucomutase); SFK92893.1 (Alpha-glucosidase); SFK94029.1 (Glycogen operon protein); SFK94044.1 (Maltooligosyl trehalose synthase); SFK94057.1 (Maltooligosyl trehalose hydrolase); SFL28355.1 (UTP--glucose-1-phosphate uridylyltransferase); SFL28367.1 (Trehalose 6-phosphatase); SFL28379.1 (Trehalose 6-phosphate synthase)
Glycogen metabolic process: glgB (1,4-alpha-glucan branching enzyme); glgC (Glucose-1-phosphate adenylyltransferase); glgA (Starch synthase); SFK85576.1 (Glycogen operon protein); SFK85590.1 (Phosphoglucomutase)
Mixed, incl. DNA topoisomerase type I (single strand cut, ATP-independent) activity, and AAA domain: recA (Recombination protein RecA); SFK80723.1 (DNA helicase-4); polA (DNA polymerase I); SFL27893.1 (DNA repair exonuclease SbcCD nuclease subunit); SFL27906.1 (DNA repair exonuclease SbcCD ATPase subunit); SFL32646.1 (ATP-dependent DNA helicase RecQ); SFL73145.1 (Toprim domain-containing protein)
Alpha-amylase domain, and Hexokinase activity: SFK77133.1 (Glucokinase); SFK77155.1 (Beta-glucosidase); SFK77177.1 (Alpha-glucosidase); SFK94014.1 (Alpha-glucosidase); SFL54785.1 (Amino acid/polyamine/organocation transporter, APC superfamily)
Glycosyltransferase Family 4, and Vancomycin resistance: SFL68674.1 (Glycosyltransferase, GT2 family); SFL68703.1 (Glycosyltransferase involved in cell wall bisynthesis); SFL68607.1 (Sucrose-phosphate synthase); SFL68624.1 (Hypothetical protein); SFL68649.1 (Hypothetical protein)
Mixed, incl. N-acetylglucosamine metabolic process, and GlmS/FrlB, SIS domain 2: SFL18050.1 (Glucosamine-6-phosphate deaminase); SFL18068.1 (Glucosamine-6-phosphate isomerase); SFL16500.1 (N-acetylglucosamine 6-phosphate deacetylase); SFL16516.1 (Glucosamine kinase); SFL66311.1 (UDP-galactose 4-epimerase); glmS-2 (Glutamine--fructose-6-phosphate transaminase); glmM-2 (Phosphoglucosamine mutase)
Alginic acid metabolic process, and Fructose and mannose metabolism: SFL60841.1 (GDP-mannose 6-dehydrogenase); SFL60864.1 (Glycosyltransferase Alg8); SFL60888.1 (Hypothetical protein); SFL60905.1 (Mannose-1-phosphate guanylyltransferase / mannose-6-phosphate isomeras); SFL60931.1 (Copper-binding protein (NosD)); SFL60953.1 (Alginate O-acetyltransferase complex protein AlgI); SFL60980.1 (Alginate O-acetyltransferase complex protein AlgJ); SFL60999.1 (Hypothetical protein); SFL61018.1 (Alginate biosynthesis protein AlgX); SFL61039.1 (Alginate O-acetyltransferase complex protein AlgF); SFL61064.1 (TPR repeat); SFL61088.1 (poly(beta-D-mannuronate) lyase)
Alginic acid metabolic process: SFL60888.1 (Hypothetical protein); SFL60953.1 (Alginate O-acetyltransferase complex protein AlgI); SFL60980.1 (Alginate O-acetyltransferase complex protein AlgJ); SFL61018.1 (Alginate biosynthesis protein AlgX); SFL61064.1 (TPR repeat)
Mixed, incl. Glycosyl transferase family 2, and ThuA-like domain: SFL33612.1 (Chemotaxis protein MotB); SFL33628.1 (Methyltransferase, FkbM family); SFL33648.1 (Hypothetical protein); SFL33667.1 (Tetratricopeptide repeat-containing protein); SFL33691.1 (Hypothetical protein); SFL33711.1 (Glycosyl transferases group 1); SFL33732.1 (Predicted dehydrogenase); SFL33744.1 (Trehalose utilization protein); SFL64823.1 (Exopolysaccharide biosynthesis protein YbjH); SFL64844.1 (Hypothetical protein); SFL64699.1 (Hypothetical protein); SFL64718.1 (Glycosyl transferase family 2); SFL64741.1 (Hypothetical protein); SFL64753.1 (Glycosyltransferase, GT2 family); SFL64802.1 (Group 4 capsule polysaccharide lipoprotein gfcB, YjbF)
Mixed, incl. ThuA-like domain, and TPR repeat: SFL33628.1 (Methyltransferase, FkbM family); SFL33648.1 (Hypothetical protein); SFL33667.1 (Tetratricopeptide repeat-containing protein); SFL33691.1 (Hypothetical protein); SFL33711.1 (Glycosyl transferases group 1); SFL33732.1 (Predicted dehydrogenase); SFL33744.1 (Trehalose utilization protein)
Mixed, incl. Glycosyl transferase family 2, and Extracellular polysaccharide metabolic process: SFL64823.1 (Exopolysaccharide biosynthesis protein YbjH); SFL64699.1 (Hypothetical protein); SFL64718.1 (Glycosyl transferase family 2); SFL64741.1 (Hypothetical protein); SFL64753.1 (Glycosyltransferase, GT2 family); SFL64802.1 (Group 4 capsule polysaccharide lipoprotein gfcB, YjbF)
Mixed, incl. Extracellular polysaccharide metabolic process, and Pore complex: SFL17587.1 (Hypothetical protein); SFL17604.1 (Curli production assembly/transport component CsgG); SFL17622.1 (Hypothetical protein); SFL66287.1 (Extracellular protein); SFL66382.1 (Serralysin); SFL66119.1 (Uncharacterized membrane protein); SFL66141.1 (Glycosyltransferase involved in cell wall bisynthesis); SFL66169.1 (Hypothetical protein); SFL66190.1 (Hypothetical protein); SFL66215.1 (Protein involved in polysaccharide export, contains SLBB domain of the); SFL66239.1 (Hypothetical protein); SFL66263.1 (Hypothetical protein)
Mixed, incl. Extracellular polysaccharide metabolic process, and Pore complex: SFL66287.1 (Extracellular protein); SFL66382.1 (Serralysin); SFL66119.1 (Uncharacterized membrane protein); SFL66141.1 (Glycosyltransferase involved in cell wall bisynthesis); SFL66215.1 (Protein involved in polysaccharide export, contains SLBB domain of the); SFL66239.1 (Hypothetical protein)
Mixed, incl. Voltage-dependent channel domain superfamily, and tRNA wobble uridine modification: SFK90483.1 (tRNA 2-selenouridine synthase); SFK90335.1 (Voltage-gated sodium channel); SFK90357.1 (Nucleoside-diphosphate-sugar epimerase); SFK90372.1 (Uncharacterized protein, DUF1810 family); SFK90399.1 (Ribulose-5-phosphate 4-epimerase/Fuculose-1-phosphate aldolase); SFK90460.1 (Serine/threonine protein phosphatase 1)
Mostly uncharacterized, incl. GSCFA family, and Protein homotetramerization: SFK69313.1 (Maleate isomerase); SFK71182.1 (Isopenicillin N synthase); SFK69333.1 (Xaa-Pro aminopeptidase); SFK69352.1 (Diaminopropionate ammonia-lyase); SFK74213.1 (Uncharacterized conserved protein, DUF302 family); SFL16709.1 (Glutathionylspermidine synthase); SFL16730.1 (Uncharacterized conserved protein YgiB, involved in bioifilm formation); SFL16745.1 (Hypothetical protein); SFL16766.1 (Succinate-semialdehyde dehydrogenase / glutarate-semialdehyde dehydrog); SFL16805.1 (NAD(P)H-binding); SFL16820.1 (FkbH-like domain-containing protein); SFL16839.1 (GSCFA family protein); SFL26182.1 (Conserved hypothetical protein); SFL23234.1 (Hypothetical protein); SFL56496.1 (Putative membrane protein)
Mixed, incl. Protein homotetramerization, and Peptidase M24, methionine aminopeptidase: SFK69313.1 (Maleate isomerase); SFK69333.1 (Xaa-Pro aminopeptidase); SFK69352.1 (Diaminopropionate ammonia-lyase); SFL26182.1 (Conserved hypothetical protein); SFL23234.1 (Hypothetical protein)
Mixed, incl. Spermidine metabolic process, and Aldehyde dehydrogenase (NAD+) activity: SFL16709.1 (Glutathionylspermidine synthase); SFL16730.1 (Uncharacterized conserved protein YgiB, involved in bioifilm formation); SFL16745.1 (Hypothetical protein); SFL16766.1 (Succinate-semialdehyde dehydrogenase / glutarate-semialdehyde dehydrog); SFL16805.1 (NAD(P)H-binding)
Mixed, incl. glycerol-3-phosphate transmembrane transport, and Bacterial extracellular solute-binding protein: SFK88189.1 (Carbohydrate ABC transporter substrate-binding protein, CUT1 family); SFK88206.1 (Predicted small integral membrane protein); SFK88227.1 (Carbohydrate ABC transporter membrane protein 2, CUT1 family); SFK88246.1 (Carbohydrate ABC transporter membrane protein 1, CUT1 family); SFK88261.1 (Carbohydrate ABC transporter ATP-binding protein, CUT1 family); SFK88279.1 (Carbohydrate ABC transporter ATP-binding protein, CUT1 family); SFK88315.1 (Transcriptional regulator, DeoR family); SFK88334.1 (LssY C-terminus); SFK85926.1 (Maltose-binding protein /trehalose-binding protein /sucrose-binding pr); SFK85937.1 (Maltose ABC transporter membrane protein); SFK85952.1 (Maltose ABC transporter membrane protein); SFK85962.1 (Maltose ABC transporter ATP-binding protein/trehalose ABC transporter ); SFK93727.1 (Mannitol 2-dehydrogenase); SFK93743.1 (Enoyl-(Acyl carrier protein) reductase); SFK93759.1 (Sorbitol ABC transporter ATP-binding protein); SFK93775.1 (Sorbitol ABC transporter membrane protein); SFK93791.1 (Sorbitol ABC transporter membrane protein); SFK93808.1 (Sorbitol-binding protein /mannitol-binding protein); SFL17910.1 (Sugar kinase of the NBD/HSP70 family, may contain an N-terminal HTH do); SFL17929.1 (Carbohydrate ABC transporter ATP-binding protein, CUT1 family); argH (Argininosuccinate lyase); SFL17962.1 (Carbohydrate ABC transporter membrane protein 2, CUT1 family); SFL17983.1 (Carbohydrate ABC transporter membrane protein 1, CUT1 family); SFL17998.1 (Carbohydrate ABC transporter substrate-binding protein, CUT1 family); SFL18016.1 (Sugar kinase of the NBD/HSP70 family, may contain an N-terminal HTH do); SFL18031.1 (N-acetylglucosaminyl deacetylase, LmbE family); SFL15746.1 (Putative aldouronate transport system substrate-binding protein); SFL15763.1 (Carbohydrate ABC transporter substrate-binding protein, CUT1 family (T); SFL15777.1 (Predicted dehydrogenase); SFL25082.1 (Heavy metal-(Cd/Co/Hg/Pb/Zn)-translocating P-type ATPase); SFL25101.1 (SpoIIAA-like); SFL25119.1 (Metal-dependent hydrolase, endonuclease/exonuclease/phosphatase family); ugpC (Carbohydrate ABC transporter ATP-binding protein, CUT1 family); ugpE (Carbohydrate ABC transporter membrane protein 2, CUT1 family); SFL25179.1 (Carbohydrate ABC transporter membrane protein 1, CUT1 family); SFL25200.1 (Carbohydrate ABC transporter substrate-binding protein, CUT1 family); SFL25220.1 (Hypothetical protein); SFL30430.1 (Hydroxypyruvate reductase); SFL30450.1 (Hypothetical protein); SFL30471.1 (Trehalase); SFL30490.1 (Carbohydrate ABC transporter ATP-binding protein, CUT1 family); SFL30504.1 (Carbohydrate ABC transporter membrane protein 2, CUT1 family); SFL30524.1 (Carbohydrate ABC transporter membrane protein 1, CUT1 family); SFL30543.1 (Carbohydrate ABC transporter substrate-binding protein, CUT1 family); SFL30562.1 (Transcriptional regulator, LacI family); SFL39718.1 (3-oxoacyl-[acyl-carrier protein] reductase); SFL39738.1 (Heparinase II/III-like protein); SFL39757.1 (Carbohydrate ABC transporter substrate-binding protein, CUT1 family); SFL39773.1 (Carbohydrate ABC transporter membrane protein 2, CUT1 family); SFL39785.1 (Carbohydrate ABC transporter membrane protein 1, CUT1 family); SFL39804.1 (Carbohydrate ABC transporter ATP-binding protein, CUT1 family); SFL39823.1 (Na+-driven multidrug efflux pump)
Mixed, incl. glycerol-3-phosphate transmembrane transport, and Bacterial extracellular solute-binding protein: SFK88189.1 (Carbohydrate ABC transporter substrate-binding protein, CUT1 family); SFK88206.1 (Predicted small integral membrane protein); SFK88227.1 (Carbohydrate ABC transporter membrane protein 2, CUT1 family); SFK88246.1 (Carbohydrate ABC transporter membrane protein 1, CUT1 family); SFK88261.1 (Carbohydrate ABC transporter ATP-binding protein, CUT1 family); SFK88279.1 (Carbohydrate ABC transporter ATP-binding protein, CUT1 family); SFK88315.1 (Transcriptional regulator, DeoR family); SFK88334.1 (LssY C-terminus); SFK85926.1 (Maltose-binding protein /trehalose-binding protein /sucrose-binding pr); SFK85937.1 (Maltose ABC transporter membrane protein); SFK85952.1 (Maltose ABC transporter membrane protein); SFK85962.1 (Maltose ABC transporter ATP-binding protein/trehalose ABC transporter ); SFK93727.1 (Mannitol 2-dehydrogenase); SFK93743.1 (Enoyl-(Acyl carrier protein) reductase); SFK93759.1 (Sorbitol ABC transporter ATP-binding protein); SFK93775.1 (Sorbitol ABC transporter membrane protein); SFK93791.1 (Sorbitol ABC transporter membrane protein); SFK93808.1 (Sorbitol-binding protein /mannitol-binding protein); SFL17910.1 (Sugar kinase of the NBD/HSP70 family, may contain an N-terminal HTH do); SFL17929.1 (Carbohydrate ABC transporter ATP-binding protein, CUT1 family); argH (Argininosuccinate lyase); SFL17962.1 (Carbohydrate ABC transporter membrane protein 2, CUT1 family); SFL17983.1 (Carbohydrate ABC transporter membrane protein 1, CUT1 family); SFL17998.1 (Carbohydrate ABC transporter substrate-binding protein, CUT1 family); SFL18016.1 (Sugar kinase of the NBD/HSP70 family, may contain an N-terminal HTH do); SFL18031.1 (N-acetylglucosaminyl deacetylase, LmbE family); SFL15746.1 (Putative aldouronate transport system substrate-binding protein); SFL15763.1 (Carbohydrate ABC transporter substrate-binding protein, CUT1 family (T); SFL15777.1 (Predicted dehydrogenase); SFL30430.1 (Hydroxypyruvate reductase); SFL30450.1 (Hypothetical protein); SFL30471.1 (Trehalase); SFL30490.1 (Carbohydrate ABC transporter ATP-binding protein, CUT1 family); SFL30504.1 (Carbohydrate ABC transporter membrane protein 2, CUT1 family); SFL30524.1 (Carbohydrate ABC transporter membrane protein 1, CUT1 family); SFL30543.1 (Carbohydrate ABC transporter substrate-binding protein, CUT1 family); SFL30562.1 (Transcriptional regulator, LacI family); SFL39718.1 (3-oxoacyl-[acyl-carrier protein] reductase); SFL39738.1 (Heparinase II/III-like protein); SFL39757.1 (Carbohydrate ABC transporter substrate-binding protein, CUT1 family); SFL39773.1 (Carbohydrate ABC transporter membrane protein 2, CUT1 family); SFL39785.1 (Carbohydrate ABC transporter membrane protein 1, CUT1 family); SFL39804.1 (Carbohydrate ABC transporter ATP-binding protein, CUT1 family); SFL39823.1 (Na+-driven multidrug efflux pump)
Mixed, incl. glycerol-3-phosphate transmembrane transport, and Bacterial extracellular solute-binding protein: SFK88189.1 (Carbohydrate ABC transporter substrate-binding protein, CUT1 family); SFK88206.1 (Predicted small integral membrane protein); SFK88227.1 (Carbohydrate ABC transporter membrane protein 2, CUT1 family); SFK88246.1 (Carbohydrate ABC transporter membrane protein 1, CUT1 family); SFK88261.1 (Carbohydrate ABC transporter ATP-binding protein, CUT1 family); SFK88279.1 (Carbohydrate ABC transporter ATP-binding protein, CUT1 family); SFK88315.1 (Transcriptional regulator, DeoR family); SFK88334.1 (LssY C-terminus); SFK85926.1 (Maltose-binding protein /trehalose-binding protein /sucrose-binding pr); SFK85937.1 (Maltose ABC transporter membrane protein); SFK85952.1 (Maltose ABC transporter membrane protein); SFK85962.1 (Maltose ABC transporter ATP-binding protein/trehalose ABC transporter ); SFK93727.1 (Mannitol 2-dehydrogenase); SFK93743.1 (Enoyl-(Acyl carrier protein) reductase); SFK93759.1 (Sorbitol ABC transporter ATP-binding protein); SFK93775.1 (Sorbitol ABC transporter membrane protein); SFK93791.1 (Sorbitol ABC transporter membrane protein); SFK93808.1 (Sorbitol-binding protein /mannitol-binding protein); SFL17910.1 (Sugar kinase of the NBD/HSP70 family, may contain an N-terminal HTH do); SFL17929.1 (Carbohydrate ABC transporter ATP-binding protein, CUT1 family); argH (Argininosuccinate lyase); SFL17962.1 (Carbohydrate ABC transporter membrane protein 2, CUT1 family); SFL17983.1 (Carbohydrate ABC transporter membrane protein 1, CUT1 family); SFL17998.1 (Carbohydrate ABC transporter substrate-binding protein, CUT1 family); SFL18016.1 (Sugar kinase of the NBD/HSP70 family, may contain an N-terminal HTH do); SFL18031.1 (N-acetylglucosaminyl deacetylase, LmbE family); SFL15746.1 (Putative aldouronate transport system substrate-binding protein); SFL15763.1 (Carbohydrate ABC transporter substrate-binding protein, CUT1 family (T); SFL15777.1 (Predicted dehydrogenase); SFL39718.1 (3-oxoacyl-[acyl-carrier protein] reductase); SFL39738.1 (Heparinase II/III-like protein); SFL39757.1 (Carbohydrate ABC transporter substrate-binding protein, CUT1 family); SFL39773.1 (Carbohydrate ABC transporter membrane protein 2, CUT1 family); SFL39785.1 (Carbohydrate ABC transporter membrane protein 1, CUT1 family); SFL39804.1 (Carbohydrate ABC transporter ATP-binding protein, CUT1 family); SFL39823.1 (Na+-driven multidrug efflux pump)
Mixed, incl. glycerol-3-phosphate transmembrane transport, and ABC-type carbohydrate transporter activity: SFK88189.1 (Carbohydrate ABC transporter substrate-binding protein, CUT1 family); SFK88206.1 (Predicted small integral membrane protein); SFK88227.1 (Carbohydrate ABC transporter membrane protein 2, CUT1 family); SFK88246.1 (Carbohydrate ABC transporter membrane protein 1, CUT1 family); SFK88261.1 (Carbohydrate ABC transporter ATP-binding protein, CUT1 family); SFK88279.1 (Carbohydrate ABC transporter ATP-binding protein, CUT1 family); SFK88315.1 (Transcriptional regulator, DeoR family); SFK88334.1 (LssY C-terminus); SFK85926.1 (Maltose-binding protein /trehalose-binding protein /sucrose-binding pr); SFK85937.1 (Maltose ABC transporter membrane protein); SFK85952.1 (Maltose ABC transporter membrane protein); SFK85962.1 (Maltose ABC transporter ATP-binding protein/trehalose ABC transporter ); SFK93727.1 (Mannitol 2-dehydrogenase); SFK93743.1 (Enoyl-(Acyl carrier protein) reductase); SFK93759.1 (Sorbitol ABC transporter ATP-binding protein); SFK93775.1 (Sorbitol ABC transporter membrane protein); SFK93791.1 (Sorbitol ABC transporter membrane protein); SFK93808.1 (Sorbitol-binding protein /mannitol-binding protein); SFL17910.1 (Sugar kinase of the NBD/HSP70 family, may contain an N-terminal HTH do); SFL17929.1 (Carbohydrate ABC transporter ATP-binding protein, CUT1 family); argH (Argininosuccinate lyase); SFL17962.1 (Carbohydrate ABC transporter membrane protein 2, CUT1 family); SFL17983.1 (Carbohydrate ABC transporter membrane protein 1, CUT1 family); SFL17998.1 (Carbohydrate ABC transporter substrate-binding protein, CUT1 family); SFL18016.1 (Sugar kinase of the NBD/HSP70 family, may contain an N-terminal HTH do); SFL18031.1 (N-acetylglucosaminyl deacetylase, LmbE family)
Mixed, incl. glycerol-3-phosphate transmembrane transport, and ABC-type carbohydrate transporter activity: SFK88189.1 (Carbohydrate ABC transporter substrate-binding protein, CUT1 family); SFK88206.1 (Predicted small integral membrane protein); SFK88227.1 (Carbohydrate ABC transporter membrane protein 2, CUT1 family); SFK88246.1 (Carbohydrate ABC transporter membrane protein 1, CUT1 family); SFK88261.1 (Carbohydrate ABC transporter ATP-binding protein, CUT1 family); SFK88279.1 (Carbohydrate ABC transporter ATP-binding protein, CUT1 family); SFK88315.1 (Transcriptional regulator, DeoR family); SFK88334.1 (LssY C-terminus); SFK85926.1 (Maltose-binding protein /trehalose-binding protein /sucrose-binding pr); SFK85937.1 (Maltose ABC transporter membrane protein); SFK85952.1 (Maltose ABC transporter membrane protein); SFK85962.1 (Maltose ABC transporter ATP-binding protein/trehalose ABC transporter ); SFK93727.1 (Mannitol 2-dehydrogenase); SFK93743.1 (Enoyl-(Acyl carrier protein) reductase); SFK93759.1 (Sorbitol ABC transporter ATP-binding protein); SFK93775.1 (Sorbitol ABC transporter membrane protein); SFK93791.1 (Sorbitol ABC transporter membrane protein); SFK93808.1 (Sorbitol-binding protein /mannitol-binding protein)
